Pathway: Valine, leucine and isoleucine degradation - Methylomagnum ishizawai
KEGG pathway misz00280
Organism: Methylomagnum ishizawai (Prokaryotes > Bacteria > other Gammaproteobacteria > Methylomagnum)
Derived from the reference map by orthology, which does not show that the pathway is active here.
Class: Metabolism > Amino acid metabolism

Reactions:
- L-Leucine <=> 4-Methyl-2-oxopentanoate. L-Leucine + 2-Oxoglutarate <=> 4-Methyl-2-oxopentanoate + L-Glutamate (R01090, EC 2.6.1.42). Catalysed by branched-chain amino acid aminotransferase: ilvE (MishRS11D_19560).
- 4-Methyl-2-oxopentanoate + Thiamin diphosphate => 3-Methyl-1-hydroxybutyl-ThPP. 4-Methyl-2-oxopentanoate + Thiamin diphosphate <=> 3-Methyl-1-hydroxybutyl-ThPP + CO2 (R07601, EC 1.2.4.4). Catalysed by 2-oxoisovalerate dehydrogenase E1 component: MishRS11D_24320.
- 3-Methyl-1-hydroxybutyl-ThPP + Enzyme N6-(lipoyl)lysine <=> [Dihydrolipoyllysine-residue (2-methylpropanoyl)transferase] S-(3-methylbutanoyl)dihydrolipoyllysine + Thiamin diphosphate (R07602, EC 1.2.4.4). Catalysed by 2-oxoisovalerate dehydrogenase E1 component: MishRS11D_24320.
- Enzyme N6-(dihydrolipoyl)lysine => Enzyme N6-(lipoyl)lysine. Enzyme N6-(dihydrolipoyl)lysine + NAD+ <=> Enzyme N6-(lipoyl)lysine + NADH + H+ (R07618, EC 1.8.1.4). Catalysed by dihydrolipoyl dehydrogenase: lpdA (MishRS11D_17970).
- 3-Methyl-2-oxobutanoic acid + Thiamin diphosphate => 2-Methyl-1-hydroxypropyl-ThPP. 3-Methyl-2-oxobutanoic acid + Thiamin diphosphate <=> 2-Methyl-1-hydroxypropyl-ThPP + CO2 (R07599, EC 1.2.4.4). Catalysed by 2-oxoisovalerate dehydrogenase E1 component: MishRS11D_24320.
- 2-Methyl-1-hydroxypropyl-ThPP + Enzyme N6-(lipoyl)lysine <=> [Dihydrolipoyllysine-residue (2-methylpropanoyl)transferase] S-(2-methylpropanoyl)dihydrolipoyllysine + Thiamin diphosphate (R07600, EC 1.2.4.4). Catalysed by 2-oxoisovalerate dehydrogenase E1 component: MishRS11D_24320.
- (S)-3-Methyl-2-oxopentanoic acid + Thiamin diphosphate => 2-Methyl-1-hydroxybutyl-ThPP. (S)-3-Methyl-2-oxopentanoic acid + Thiamin diphosphate <=> 2-Methyl-1-hydroxybutyl-ThPP + CO2 (R07603, EC 1.2.4.4). Catalysed by 2-oxoisovalerate dehydrogenase E1 component: MishRS11D_24320.
- Enzyme N6-(lipoyl)lysine + 2-Methyl-1-hydroxybutyl-ThPP => [Dihydrolipoyllysine-residue (2-methylpropanoyl)transferase] S-(2-methylbutanoyl)dihydrolipoyllysine + Thiamin diphosphate. 2-Methyl-1-hydroxybutyl-ThPP + Enzyme N6-(lipoyl)lysine <=> [Dihydrolipoyllysine-residue (2-methylpropanoyl)transferase] S-(2-methylbutanoyl)dihydrolipoyllysine + Thiamin diphosphate (R07604, EC 1.2.4.4). Catalysed by 2-oxoisovalerate dehydrogenase E1 component: MishRS11D_24320.
- Acetyl-CoA <=> Acetoacetyl-CoA. 2 Acetyl-CoA <=> CoA + Acetoacetyl-CoA (R00238, EC 2.3.1.9). Catalysed by acetyl-CoA C-acetyltransferase: atoB (MishRS11D_03820).
- (S)-3-Hydroxyisobutyrate <=> (S)-Methylmalonate semialdehyde. (S)-3-Hydroxyisobutyrate + NAD+ <=> (S)-Methylmalonate semialdehyde + NADH + H+ (R05066, EC 1.1.1.31). Catalysed by 3-hydroxyisobutyrate dehydrogenase: MishRS11D_14270.
- (S)-Methylmalonate semialdehyde => Methylmalonate. (S)-Methylmalonate semialdehyde + NAD+ + H2O <=> Methylmalonate + NADH + H+ (R03869, EC 1.2.1.3). Catalysed by aldehyde dehydrogenase (NAD+): MishRS11D_14580.
- L-Valine <=> 3-Methyl-2-oxobutanoic acid. L-Valine + 2-Oxoglutarate <=> 3-Methyl-2-oxobutanoic acid + L-Glutamate (R01214, EC 2.6.1.42). Catalysed by branched-chain amino acid aminotransferase: ilvE.
- L-Isoleucine <=> (S)-3-Methyl-2-oxopentanoic acid. L-Isoleucine + 2-Oxoglutarate <=> (S)-3-Methyl-2-oxopentanoic acid + L-Glutamate (R02199, EC 2.6.1.42). Catalysed by branched-chain amino acid aminotransferase: ilvE.
